Organism: Rhizobium chutanense. Proteins placed by automatic annotation (unreviewed entries).

Sub-pathway: dinitrogen from nitrate
Step 2 of 4: nitrite reductase (NO-forming) (EC 1.7.2.1). Genes: nirK (CO666_11195, A0A2A6JEJ9)
  nitric oxide + Fe(III)-[cytochrome c] + H2O = Fe(II)-[cytochrome c] + nitrite + 2 H(+) [RHEA:15233]

Pathway: nitrate reduction (denitrification) (nitrogen metabolism) in Rhizobium chutanense.
